Fatty acid beta-oxidation in Mycolicibacterium celeriflavum

Class: Lipid metabolism. Proteins placed by automatic annotation (unreviewed entries).

Member: 3-hydroxyacyl-CoA dehydrogenase (EC 1.1.1.35). Genes: MCEL_40180 (A0A1X0BPA2)
  a (3S)-3-hydroxyacyl-CoA + NAD(+) = a 3-oxoacyl-CoA + NADH + H(+) [RHEA:22432]
Other members. Genes: echA21 (MCEL_34550, A0A1X0C0K7)
